L-tryptophan biosynthesis in Spirosoma rhododendri

Class: Amino-acid biosynthesis. Proteins placed by automatic annotation (unreviewed entries).

Sub-pathway: L-tryptophan from chorismate
Step 2 of 5: anthranilate phosphoribosyltransferase (EC 2.4.2.18). Genes: trpD (HH216_05755, A0A7L5DQP5)
  N-(5-phospho-beta-D-ribosyl)anthranilate + diphosphate = 5-phospho-alpha-D-ribose 1-diphosphate + anthranilate [RHEA:11768]
Step 3 of 5: phosphoribosylanthranilate isomerase (EC 5.3.1.24). Genes: trpF (HH216_05745, A0A7L5DND4), trpF (HH216_10320, A0A7L5DQJ0)
  N-(5-phospho-beta-D-ribosyl)anthranilate = 1-(2-carboxyphenylamino)-1-deoxy-D-ribulose 5-phosphate [RHEA:21540]
Step 4 of 5: indole-3-glycerol-phosphate synthase (EC 4.1.1.48). Genes: trpC (HH216_05750, A0A7L5DI23)
  1-(2-carboxyphenylamino)-1-deoxy-D-ribulose 5-phosphate + H(+) = (1S,2R)-1-C-(indol-3-yl)glycerol 3-phosphate + CO2 + H2O [RHEA:23476]
Step 5 of 5: tryptophan synthase (EC 4.2.1.20). Genes: trpA (HH216_05725, A0A7L5DHX6), trpB (HH216_05730, A0A7L5DIT1)
  (1S,2R)-1-C-(indol-3-yl)glycerol 3-phosphate + L-serine = D-glyceraldehyde 3-phosphate + L-tryptophan + H2O [RHEA:10532]
